Nucleotide interconversion in Neisseria macacae ATCC 33926
Subsystem of AGORA2 Neisseria macacae ATCC 33926, a genome-scale metabolic model of Neisseria macacae ATCC 33926, version 2.01. It holds 56 reactions and 29 genes.
Reactions are grouped by the subsystem they have in other AGORA2 strains.

reaction | equation | compartment | EC | gene rule | PMID
Adenylate Kinase | AMP + ATP <-> 2 ADP | cytoplasm | 2.7.4.3 | 997348.4.616_17.peg | -
Adentylate Kinase (GTP) | AMP + GTP <-> ADP + GDP | cytoplasm | 2.7.4.10, 2.7.4.4 | 997348.4.616_17.peg | -
Adenosine Kinase | Adenosine + ATP -> ADP + AMP + H+ | cytoplasm | 2.7.1.20, 2.7.1.74 | g.28897.CDS.2538 | -
ADPribose Diphosphatase | ADPribose + H2O -> AMP + 2 H+ + alpha-D-Ribose 5-phosphate | cytoplasm | 3.6.1.13 | g.28897.CDS.1631 | -
Adenylyl-Selenate Kinase | Adenylylselenate + ATP -> 3-Phosphoadenylylselenate + ADP + H+ | cytoplasm | 2.7.1.25 | g.28897.CDS.2262 | -
Adenylosuccinate Synthase | L-aspartate + GTP + IMP -> N6-(1,2-Dicarboxyethyl)-AMP + GDP + 2 H+ + phosphate | cytoplasm | 6.3.4.4 | 997348.4.1045.peg | -
Ap4A hydrolase | P(1),P(4)-bis(5-adenosyl) tetraphosphate(4-) + H2O -> 2 ADP + 2 H+ | cytoplasm | 3.6.1.41 | g.28897.CDS.1616 | -
3, 5-Bisphosphate Nucleotidase | H2O + adenosine 3,5-bismonophosphate(4-) -> AMP + phosphate | cytoplasm | 3.1.3.7, 3.1.3.97 | - | -
Cytidylate Kinase (CMP) | ATP + CMP <-> ADP + CDP | cytoplasm | 2.7.4.14, 2.7.4.25 | g.28897.CDS.1243 | -
adenylate kinase (CTP) | AMP + CTP <-> ADP + CDP | cytoplasm | - | 997348.4.616_17.peg | -
Nucleoside-Diphosphate Kinase (ATP:CDP) | ATP + CDP <-> ADP + CTP | cytoplasm | 2.7.4.6 | g.28897.CDS.1307 | -
dCTP deaminase | CTP + H2O + H+ -> Ammonium + UTP | cytoplasm | 3.5.4.13 | g.28897.CDS.34 | -
CTP Synthase (NH3) | ATP + Ammonium + UTP -> ADP + CTP + 2 H+ + phosphate | cytoplasm | 6.3.4.2 | g.28897.CDS.923 or g.28897.CDS.324 | -
ribonucleoside-triphosphate reductase (CTP) | CTP + Reduced thioredoxin -> dCTP + H2O + Oxidized thioredoxin | cytoplasm | 1.17.4.2 | g.28897.CDS.1875 | -
adenylate kinase (dCTP) | AMP + dCTP <-> ADP + dCDP | cytoplasm | - | 997348.4.616_17.peg | -
Cytidylate Kinase (dCMP) | ATP + dCMP <-> ADP + dCDP | cytoplasm | 2.7.4.13, 2.7.4.14, 2.7.4.25 | g.28897.CDS.1243 | -
Nucleoside-Diphosphate Kinase (ATP:dCDP) | ATP + dCDP <-> ADP + dCTP | cytoplasm | 2.7.4.6 | g.28897.CDS.1307 | -
dCTP deaminase | dCTP + H2O + H+ -> dUTP + Ammonium | cytoplasm | 3.5.4.13 | g.28897.CDS.34 | -
adenylate kinase (dUTP) | AMP + dUTP <-> ADP + dUDP | cytoplasm | - | 997348.4.616_17.peg | -
Nucleoside-Diphosphate Kinase (ATP:dUDP) | ATP + dUDP <-> ADP + dUTP | cytoplasm | 2.7.4.6 | g.28897.CDS.1307 | -
ATP:dUMP Phosphotransferase | ATP + dUMP <-> ADP + dUDP | cytoplasm | 3.2.1.18 | g.28897.CDS.2345 or g.28897.CDS.791 | -
Nucleoside-Diphosphate Kinase (ATP:UDP) | ATP + UDP <-> ADP + UTP | cytoplasm | 2.7.4.6 | 997348.4.1690_16.peg | -
ribonucleoside-triphosphate reductase (UTP) | Reduced thioredoxin + UTP -> dUTP + H2O + Oxidized thioredoxin | cytoplasm | 1.17.4.2 | g.28897.CDS.1875 | -
Uridine triphosphate:AMP phosphotransferase | AMP + UTP <-> ADP + UDP | cytoplasm | 2.7.4.10 | 997348.4.616_17.peg | -
Ribonucleoside-Diphosphate Reductase (CDP) | CDP + Reduced thioredoxin -> dCDP + H2O + Oxidized thioredoxin | cytoplasm | 1.17.4.1 | g.28897.CDS.1797 or g.28897.CDS.1961 | -
Deoxyadenosine Deaminase | 2-deoxyadenosine + H2O + H+ -> Deoxyinosine + Ammonium | cytoplasm | 3.5.4.4 | g.28897.CDS.1030 | -
Deoxyadenosine Kinase | ATP + 2-deoxyadenosine -> ADP + dAMP(2-) + H+ | cytoplasm | 2.7.1.145, 2.7.1.74, 2.7.1.76 | g.28897.CDS.1704 and g.28897.CDS.1704 | -
ATP:AMP Phosphotransferase Ec:2.7.4.11 | ATP + dAMP(2-) <-> ADP + dADP | cytoplasm | 2.7.4.11 | g.28897.CDS.783 | -
adenylate kinase (dATP) | AMP + dATP <-> ADP + dADP | cytoplasm | - | 997348.4.616_17.peg | -
guanylate kinase (GMPdATP) | dATP + GMP <-> dADP + GDP | cytoplasm | 2.7.4.8 | g.28897.CDS.2345 or g.28897.CDS.791 | -
Nucleoside-Diphosphate Kinase (ATP:dADP) | ATP + dADP <-> ADP + dATP | cytoplasm | 2.7.4.6 | g.28897.CDS.1307 | -
IMP Dehydrogenase | H2O + IMP + NAD+ -> H+ + NADH + Xanthosine 5-phosphate | cytoplasm | 1.1.1.205 | 997348.4.1139_19.peg | -
GMP Synthase | ATP + L-glutamine + H2O + Xanthosine 5-phosphate -> AMP + L-glutamate + GMP + 2 H+ + Diphosphate | cytoplasm | 6.3.5.2 | 997348.4.1512_17.peg | -
Guanylate Kinase (GMP:ATP) | ATP + GMP <-> ADP + GDP | cytoplasm | 2.7.4.8 | g.28897.CDS.2345 or g.28897.CDS.791 or g.28897.CDS.791 or g.28897.CDS.2345 | -
Nucleoside-Diphosphate Kinase (ATP:GDP) | ATP + GDP <-> ADP + GTP | cytoplasm | 2.7.4.6 | g.28897.CDS.1307 | -
guanosine-3,5-bis(diphosphate) 3-diphosphatase | H2O + Guanosine 3,5-bis(diphosphate) -> GDP + Diphosphate | cytoplasm | 3.1.7.2 | g.28897.CDS.317 | -
Ribonucleoside-Diphosphate Reductase (ADP) | ADP + Reduced thioredoxin -> dADP + H2O + Oxidized thioredoxin | cytoplasm | 1.17.4.1 | g.28897.CDS.1797 or g.28897.CDS.1961 | -
Ribonucleoside-Diphosphate Reductase (GDP) | GDP + Reduced thioredoxin -> dGDP + H2O + Oxidized thioredoxin | cytoplasm | 1.17.4.1 | g.28897.CDS.1797 or g.28897.CDS.1961 | -
adenylate kinase (dGTP) | AMP + dGTP <-> ADP + dGDP | cytoplasm | - | 997348.4.616_17.peg | -
Deoxyguanylate Kinase (dGMP:ATP) | ATP + dGMP <-> ADP + dGDP | cytoplasm | 2.7.4.12, 2.7.4.13, 2.7.4.8 | g.28897.CDS.791 or g.28897.CDS.2345 or g.28897.CDS.2345 or g.28897.CDS.791 | -
Nucleoside-Diphosphate Kinase (ATP:dGDP) | ATP + dGDP <-> ADP + dGTP | cytoplasm | 2.7.4.6 | g.28897.CDS.1307 | -
Nucleoside triphosphate tripolyhydrolase | dGTP + H2O -> Deoxyguanosine + triphosphate(5-) | cytoplasm | 3.1.5.1 | g.28897.CDS.2610 | -
ATP:Deoxyguanosine 5-Phosphotransferase | ATP + Deoxyguanosine -> ADP + dGMP + H+ | cytoplasm | 2.7.1.113 | (g.28897.CDS.1704 and g.28897.CDS.1704) or g.28897.CDS.1704 | -
adenylate kinase (Inorganic triphosphate) | AMP + triphosphate(5-) <-> ADP + Diphosphate | cytoplasm | 2.7.4.3 | g.28897.CDS.783 | -
Ribonucleoside-Diphosphate Reductase (UDP) | Reduced thioredoxin + UDP -> dUDP + H2O + Oxidized thioredoxin | cytoplasm | 1.17.4.1 | g.28897.CDS.1797 or g.28897.CDS.1961 | -
ribonucleoside-triphosphate reductase (ATP) | ATP + Reduced thioredoxin -> dATP + H2O + Oxidized thioredoxin | cytoplasm | 1.17.4.2 | g.28897.CDS.1875 | -
ribonucleoside-triphosphate reductase (GTP) | GTP + Reduced thioredoxin -> dGTP + H2O + Oxidized thioredoxin | cytoplasm | 1.17.4.2 | g.28897.CDS.1875 | -
Sulfate Adenylyltransferase | ATP + H+ + sulfate -> 5-adenylyl sulfate(2-) + Diphosphate | cytoplasm | 2.7.7.4 | 997348.4.718_9.peg or 997348.4.930_10.peg | -
Thymidylate Synthase | dUMP + 5,10-Methylenetetrahydrofolate -> 7,8-Dihydrofolate + dTMP | cytoplasm | 2.1.1.45 | 997348.4.520_20.peg | -
DTMP Kinase | ATP + dTMP -> ADP + dTDP | cytoplasm | 2.7.4.12, 2.7.4.13, 2.7.4.9 | g.28897.CDS.1775 | -
adenylate kinase (dTTP) | AMP + dTTP <-> ADP + dTDP | cytoplasm | - | 997348.4.616_17.peg | -
Nucleoside-Diphosphate Kinase (ATP:dTDP) | ATP + dTDP <-> ADP + dTTP | cytoplasm | 2.7.4.6 | g.28897.CDS.1307 | -
UMP Kinase | ATP + UMP <-> ADP + UDP | cytoplasm | 2.7.4.14, 2.7.4.22, 2.7.4.4 | g.28897.CDS.783 or g.28897.CDS.2345 or g.28897.CDS.791 | -
Guanosine Aminohydrolase | Guanosine + H2O + H+ <-> Ammonium + xanthosine | cytoplasm | 3.5.4.15 | g.28897.CDS.90 | -
ITPcytidine 5-phosphotransferase | Cytidine + ITP(3-) -> CMP + H+ + IDP(3-) | cytoplasm | 2.7.4.14 | g.28897.CDS.1243 | -
Nucleoside-Diphosphate Kinase (ATP:IDP) | ATP + IDP(3-) <-> ADP + ITP(3-) | cytoplasm | 2.7.4.6 | g.28897.CDS.1307 | -

Genes: 997348.4.616_17.peg, g.28897.CDS.783, g.28897.CDS.2538, g.28897.CDS.1631, g.28897.CDS.2262, 997348.4.1045.peg, g.28897.CDS.1616, g.28897.CDS.923, g.28897.CDS.324, g.28897.CDS.1243, g.28897.CDS.1030, g.28897.CDS.1704, g.28897.CDS.34, g.28897.CDS.791, g.28897.CDS.2345, g.28897.CDS.1775, 997348.4.1512_17.peg, 997348.4.1139_19.peg, g.28897.CDS.1307, 997348.4.1690_16.peg, g.28897.CDS.2610, g.28897.CDS.317, g.28897.CDS.1797, g.28897.CDS.1961, g.28897.CDS.1875, 997348.4.718_9.peg, 997348.4.930_10.peg, 997348.4.520_20.peg, g.28897.CDS.90